A KEGG organism pathway
Organism: Cryptococcus deneoformans JEC21 (Eukaryotes > Fungi > Basidiomycetes > Tremellomycetes)
Derived from the reference map by orthology, which does not show that the pathway is active here.

Genes
- CNC06470: nonmuscle myosin heavy chain b, putative [K10352]
- CNB04560: F-actin capping, putative [K10364]
- CNB03880: F-actin capping protein beta subunit, putative [K10365]
- CNE00040: enolase 1, putative [K01689; EC 4.2.1.11]
- CNC00160: phosphopyruvate hydratase, putative [K01689; EC 4.2.1.11]
- CNE05250: enolase 1, putative [K01689; EC 4.2.1.11]
- CNC03570: AMP deaminase, putative [K01490; EC 3.5.4.6]

The pathway described above: Cytoskeleton in muscle cells - Cryptococcus deneoformans JEC21
KEGG pathway cne04820
Class: Cellular Processes > Cell motility
